# Ribosome - Luteibacter aegosomatissinici
KEGG pathway laeo03010
Organism: Luteibacter aegosomatissinici (Prokaryotes > Bacteria > other Gammaproteobacteria > Luteibacter)
Genes are placed on KEGG's reference pathway by orthology. The organism may not use every step.
Only part of this genome's gene assignments is listed here.
Class: Genetic Information Processing > Translation

Genes
rplA (L2Y97_05050): large subunit ribosomal protein L1 [K02863]
rplJ (L2Y97_05055): large subunit ribosomal protein L10 [K02864]
rplK (L2Y97_05045): large subunit ribosomal protein L11 [K02867]
rplM (L2Y97_02430): 50S ribosomal protein L13 [K02871]
rplN (L2Y97_05150): large subunit ribosomal protein L14 [K02874]
rplO (L2Y97_05195): large subunit ribosomal protein L15 [K02876]
rplP (L2Y97_05135): large subunit ribosomal protein L16 [K02878]
rplQ (L2Y97_05225): large subunit ribosomal protein L17 [K02879]
rplR (L2Y97_05180): large subunit ribosomal protein L18 [K02881]
rplB (L2Y97_05115): large subunit ribosomal protein L2 [K02886]
rplT (L2Y97_06430): large subunit ribosomal protein L20 [K02887]
rplU (L2Y97_16210): large subunit ribosomal protein L21 [K02888]
rplV (L2Y97_05125): large subunit ribosomal protein L22 [K02890]
rplW (L2Y97_05110): large subunit ribosomal protein L23 [K02892]
rplX (L2Y97_05155): large subunit ribosomal protein L24 [K02895]
L2Y97_04965: 50S ribosomal protein L25/general stress protein Ctc [K02897]
rpmA (L2Y97_16205): large subunit ribosomal protein L27 [K02899]
rpmB (L2Y97_01835): large subunit ribosomal protein L28 [K02902]
rpmC (L2Y97_05140): large subunit ribosomal protein L29 [K02904]
rplC (L2Y97_05100): large subunit ribosomal protein L3 [K02906]
rpmD (L2Y97_05190): large subunit ribosomal protein L30 [K02907]
rpmF (L2Y97_14620): large subunit ribosomal protein L32 [K02911]
rpmG (L2Y97_01830): large subunit ribosomal protein L33 [K02913]
rpmH (L2Y97_22325): large subunit ribosomal protein L34 [K02914]
rpmI (L2Y97_06425): large subunit ribosomal protein L35 [K02916]
ykgO (L2Y97_13940): large subunit ribosomal protein L36 [K02919]
rplD (L2Y97_05105): large subunit ribosomal protein L4 [K02926]
rplE (L2Y97_05160): large subunit ribosomal protein L5 [K02931]
rplL (L2Y97_05060): large subunit ribosomal protein L7/L12 [K02935]
rplI (L2Y97_15625): large subunit ribosomal protein L9 [K02939]
rpsA (L2Y97_08710): small subunit ribosomal protein S1 [K02945]
rpsK (L2Y97_05210): small subunit ribosomal protein S11 [K02948]
rpsL (L2Y97_05075): small subunit ribosomal protein S12 [K02950]
rpsM (L2Y97_05205): small subunit ribosomal protein S13 [K02952]
rpsN (L2Y97_05165): small subunit ribosomal protein S14 [K02954]
rpsO (L2Y97_14390): small subunit ribosomal protein S15 [K02956]
rpsP (L2Y97_15570): small subunit ribosomal protein S16 [K02959]
rpsQ (L2Y97_05145): small subunit ribosomal protein S17 [K02961]
rpsR (L2Y97_15630): small subunit ribosomal protein S18 [K02963]
rpsS (L2Y97_05120): small subunit ribosomal protein S19 [K02965]
rpsB (L2Y97_17065): small subunit ribosomal protein S2 [K02967]
rpsT (L2Y97_16190): small subunit ribosomal protein S20 [K02968]
rpsU (L2Y97_20140): small subunit ribosomal protein S21 [K02970]
rpsC (L2Y97_05130): small subunit ribosomal protein S3 [K02982]
rpsD (L2Y97_05215): small subunit ribosomal protein S4 [K02986]
rpsE (L2Y97_05185): small subunit ribosomal protein S5 [K02988]
rpsF (L2Y97_15635): small subunit ribosomal protein S6 [K02990]
rpsG (L2Y97_05080): small subunit ribosomal protein S7 [K02992]
rpsH (L2Y97_05170): small subunit ribosomal protein S8 [K02994]
rpsI (L2Y97_02435): small subunit ribosomal protein S9 [K02996]
